Vesicle trafficking > retrograde trafficking > Retromer-mediated protein recycling > Retromer complex > component VPS26c
Cucumis sativus, MapMan bin assignment (MapMan store resource 536)

Identifier: 22.2.4.1.4
Parent bin: Vesicle trafficking > retrograde trafficking > Retromer-mediated protein recycling > Retromer complex

Genes assigned to this bin (1):
- csav3_1g007200
